Organism: Pedobacter westerhofensis. Proteins placed by automatic annotation (unreviewed entries).

Member: galactokinase (EC 2.7.1.6). Genes: galK (SAMN06265348_112221, A0A521FI72)
  alpha-D-galactose + ATP = alpha-D-galactose 1-phosphate + ADP + H(+) [RHEA:13553]
Member: UDP-glucose 4-epimerase (EC 5.1.3.2). Genes: SAMN06265348_11021 (A0A521F1Y9)
  UDP-alpha-D-glucose = UDP-alpha-D-galactose [RHEA:22168]

Pathway: galactose metabolism (carbohydrate metabolism) in Pedobacter westerhofensis.
